Bacterial secretion system - Wolbachia sp. wRi
KEGG pathway wri03070
Organism: Wolbachia sp. wRi (Prokaryotes > Bacteria > Alphaproteobacteria > Wolbachia)
Derived from the reference map by orthology, which does not show that the pathway is active here.
Class: Environmental Information Processing > Membrane transport

Genes
- secA (WRi_003630): preprotein translocase, SecA subunit [K03070; EC 7.4.2.8]
- secB (WRi_001460): protein-export protein SecB [K03071]
- WRi_000170: preprotein translocase, SecE subunit [K03073]
- secF (WRi_002230): preprotein translocase subunit SecF [K03074]
- WRi_002840: preprotein translocase, SecG subunit [K03075]
- secY (WRi_005000): preprotein translocase, SecY subunit [K03076]
- ffh (WRi_011140): Signal recognition particle GTPase [K03106; EC 3.6.5.4]
- ftsY (WRi_008550): signal recognition particle docking protein FtsY [K03110]
- WRi_000080: type IV secretion system protein VirB11 [K03196; EC 7.4.2.8]
- virB3 (WRi_008240): type IV secretion system protein VirB3 [K03198]
- virB4 (WRi_008230): Type IV secretion pathway protein VirB4 [K03199; EC 7.4.2.8]
- WRi_011480: Type IV secretion system protein VirB4, putative [K03199; EC 7.4.2.8]
- virD4 (WRi_000090): type IV secretion system protein VirD4 [K03205; EC 7.4.2.8]
- WRi_003480: preprotein translocase, YajC subunit [K03210]
- WRi_002260: putative inner membrane protein translocase component YidC [K03217]
